A KEGG organism pathway
Organism: Chlorobium limicola (Prokaryotes > Bacteria > Chlorobiota > Chlorobium)
The steps and any description are KEGG's general ones. This genome's genes are matched to them by orthology.

## Reactions
L-Aspartate => 4-Phospho-L-aspartate. ATP + L-Aspartate <=> ADP + 4-Phospho-L-aspartate (R00480, EC 2.7.2.4). Catalysed by aspartate kinase: Clim_2419; bifunctional aspartokinase / homoserine dehydrogenase 1: Clim_2330.
Pyruvate + L-Aspartate 4-semialdehyde => (2S,4S)-4-Hydroxy-2,3,4,5-tetrahydrodipicolinate. L-Aspartate 4-semialdehyde + Pyruvate <=> (2S,4S)-4-Hydroxy-2,3,4,5-tetrahydrodipicolinate + H2O (R10147, EC 4.3.3.7). Catalysed by 4-hydroxy-tetrahydrodipicolinate synthase: Clim_0622.
(2S,4S)-4-Hydroxy-2,3,4,5-tetrahydrodipicolinate => 2,3,4,5-Tetrahydrodipicolinate. 2,3,4,5-Tetrahydrodipicolinate + NAD+ + H2O <=> (2S,4S)-4-Hydroxy-2,3,4,5-tetrahydrodipicolinate + NADH + H+ (R04198, EC 1.17.1.8). Catalysed by 4-hydroxy-tetrahydrodipicolinate reductase: Clim_2054.
(2S,4S)-4-Hydroxy-2,3,4,5-tetrahydrodipicolinate => 2,3,4,5-Tetrahydrodipicolinate. 2,3,4,5-Tetrahydrodipicolinate + NADP+ + H2O <=> (2S,4S)-4-Hydroxy-2,3,4,5-tetrahydrodipicolinate + NADPH + H+ (R04199, EC 1.17.1.8). Catalysed by 4-hydroxy-tetrahydrodipicolinate reductase: Clim_2054.

## Other genes on the map
Clim_2131: aspartate-semialdehyde dehydrogenase [K00133; EC 1.2.1.11]

Name of this pathway: Monobactam biosynthesis - Chlorobium limicola
KEGG pathway cli00261
Class: Metabolism > Biosynthesis of other secondary metabolites

Monobactams are beta-lactam antibiotics containing a monocyclic beta-lactam nucleus, which is structurally different from penicillin and cephalosporin core structures with another fused ring. This diagram shows biosynthesis of nocardicin A, a naturally occurring monobactam, via the pentapeptide formed by condensation of L-4-hydroxyphenylglycine (L-pHPG), L-arginine and L-serine. Other naturally occurring monobactams are also shown but the biosynthetic pathway is not yet fully characterized. Sulfazecin and other 3-aminomonobactamic acid derivatives are derived from serine or threonine, and tabtoxinine-beta-lactam is a phytotoxin. Aztreonam, a synthetic monobactam originally isolated as SQ 26,180 from Chromobacterium violaceum, is the first clinically used monobactam.
